One subsystem of EMBL GEMs Novibacillus thermophilus SG 1, a genome-scale metabolic model of Novibacillus thermophilus SG 1: 11 reactions and 16 genes.
The model file names no subsystems; reactions are grouped by the subsystem or pathway that their identifiers have in BiGG, VMH, KEGG or MetaCyc, so a group may be only a fragment of its pathway.

1. Aspartate kinase, EC 2.7.2.4
   L-Aspartate + ATP <=> 4-Phospho-L-aspartate + ADP  (cytosol)
   Genes: WP_077720179.1 or WP_077720704.1

2. Aspartate-semialdehyde dehydrogenase, EC 1.2.1.11
   L-Aspartate 4-semialdehyde + NADP+ + Phosphate <=> 4-Phospho-L-aspartate + H+ + NADPH  (cytosol)
   Genes: WP_077720705.1

3. Homoserine dehydrogenase (NADPH), EC 1.1.1.3
   L-Homoserine + NADP+ <=> L-Aspartate 4-semialdehyde + H+ + NADPH  (cytosol)
   Genes: WP_077719021.1 or WP_077720658.1

4. Dihydrodipicolinate synthase
   L-Aspartate 4-semialdehyde + Pyruvate => 2,3-Dihydrodipicolinate + H+ + 2 H2O  (cytosol)
   Genes: WP_077718983.1 or WP_077720827.1 or WP_077721434.1

5. Succinyl-diaminopimelate desuccinylase, EC 3.5.1.18
   H2O + N-Succinyl-LL-2,6-diaminoheptanedioate => LL-2,6-Diaminoheptanedioate + Succinate  (cytosol)
   Genes: WP_077718763.1 or WP_077720999.1

6. Diaminopimelate epimerase, EC 5.1.1.7
   LL-2,6-Diaminoheptanedioate <=> Meso-2,6-Diaminoheptanedioate  (cytosol)
   Genes: WP_077718466.1

7. Diaminopimelate decarboxylase, EC 4.1.1.20
   Meso-2,6-Diaminoheptanedioate + H+ => CO2 + L-Lysine  (cytosol)
   Genes: WP_077720489.1

8. Lysine decarboxylase, EC 4.1.1.18
   H+ + L-Lysine => 1,5-Diaminopentane + CO2  (cytosol)
   Genes: WP_077718257.1

9. Succinyldiaminopimelate transaminase, EC 2.6.1.17
   2-Oxoglutarate + N-Succinyl-LL-2,6-diaminoheptanedioate <=> L-Glutamate + N-Succinyl-2-L-amino-6-oxoheptanedioate  (cytosol)
   Genes: WP_077720195.1

10. Tetrahydrodipicolinate succinylase, EC 2.3.1.117
   H2O + Succinyl-CoA + 2,3,4,5-Tetrahydrodipicolinate => CoA + N-Succinyl-2-L-amino-6-oxoheptanedioate  (cytosol)
   Genes: WP_077720910.1

11. Threonine synthase, EC 4.2.3.1
   H2O + O-Phospho-L-homoserine => Phosphate + L-Threonine  (cytosol)
   Genes: WP_077719022.1

Genes: WP_077720705.1, WP_077720179.1, WP_077720704.1, WP_077720489.1, WP_077718466.1, WP_077718983.1, WP_077720827.1, WP_077721434.1, WP_077719021.1, WP_077720658.1, WP_077718257.1, WP_077718763.1, WP_077720999.1, WP_077720195.1, WP_077720910.1, WP_077719022.1

Subsystem: Threonine and Lysine Metabolism